Glycine, serine and threonine metabolism - Halorussus salilacus
KEGG pathway hayc00260
Organism: Halorussus salilacus (Prokaryotes > Archaea > Methanobacteriota > Halorussus)
The steps and any description are KEGG's general ones. This genome's genes are matched to them by orthology.
Class: Metabolism > Amino acid metabolism

## Threonine biosynthesis, aspartate => homoserine => threonine (module M00018, complete in this genome)
Step 1: L-Aspartate => 4-Phospho-L-aspartate. ATP + L-Aspartate <=> ADP + 4-Phospho-L-aspartate (R00480, EC 2.7.2.4). Catalysed by aspartate kinase: NGM10_08450.
Step 2: 4-Phospho-L-aspartate => L-Aspartate 4-semialdehyde. L-Aspartate 4-semialdehyde + Orthophosphate + NADP+ <=> 4-Phospho-L-aspartate + NADPH + H+ (R02291, EC 1.2.1.11). Catalysed by aspartate-semialdehyde dehydrogenase: asd (NGM10_13775).
Step 3: L-Aspartate 4-semialdehyde <=> L-Homoserine. L-Homoserine + NAD+ <=> L-Aspartate 4-semialdehyde + NADH + H+ (R01773, EC 1.1.1.3). Catalysed by homoserine dehydrogenase: NGM10_06380. Alternatively: L-Homoserine + NADP+ <=> L-Aspartate 4-semialdehyde + NADPH + H+ (R01775, EC 1.1.1.3). Catalysed by homoserine dehydrogenase: NGM10_06380.
Step 4: L-Homoserine => O-Phospho-L-homoserine. ATP + L-Homoserine <=> ADP + O-Phospho-L-homoserine (R01771, EC 2.7.1.39). Catalysed by homoserine kinase: NGM10_11910.
Step 5: O-Phospho-L-homoserine => L-Threonine. O-Phospho-L-homoserine + H2O <=> L-Threonine + Orthophosphate (R01466, EC 4.2.3.1). Catalysed by threonine synthase: NGM10_03895, NGM10_08120, thrC (NGM10_08965), NGM10_15780.

## Glycine cleavage system (module M00621, complete in this genome)
Step 1: Glycine + Lipoylprotein <=> [Protein]-S8-aminomethyldihydrolipoyllysine + CO2 (R03425, EC 1.4.4.2). Catalysed by glycine cleavage system P protein (glycine dehydrogenase) subunit 1: gcvPA (NGM10_13430); glycine cleavage system P protein (glycine dehydrogenase) subunit 2: gcvPB (NGM10_13435).
Step 2: [Protein]-S8-aminomethyldihydrolipoyllysine + Tetrahydrofolate <=> Dihydrolipoylprotein + 5,10-Methylenetetrahydrofolate + Ammonia (R04125, EC 2.1.2.10). Catalysed by glycine cleavage system T protein (aminomethyltransferase): NGM10_06320, gcvT (NGM10_13415).
Step 3: Dihydrolipoylprotein => Lipoylprotein. Dihydrolipoylprotein + NAD+ <=> Lipoylprotein + NADH + H+ (R03815, EC 1.8.1.4). Catalysed by dihydrolipoyl dehydrogenase: lpdA (NGM10_08275).
Step 4: From the substrate of step 2: Glycine + Tetrahydrofolate => Ammonia + 5,10-Methylenetetrahydrofolate. Glycine + Tetrahydrofolate + NAD+ <=> 5,10-Methylenetetrahydrofolate + Ammonia + CO2 + NADH + H+ (R01221, EC 1.4.1.27). Catalysed by glycine cleavage system P protein (glycine dehydrogenase) subunit 1: gcvPA; glycine cleavage system P protein (glycine dehydrogenase) subunit 2: gcvPB; dihydrolipoyl dehydrogenase: lpdA; glycine cleavage system T protein (aminomethyltransferase): NGM10_06320, gcvT; glycine cleavage system H protein: gcvH (NGM10_13420).

## Betaine degradation, bacteria, betaine => pyruvate (module M00975, partly present)
Step 1: Betaine => N,N-Dimethylglycine. Reaction R13016. No gene is listed for this step.
Step 2: N,N-Dimethylglycine => Sarcosine. Reaction R01564 or R01565 or R13028. No gene is listed for this step.
Step 3: Sarcosine => Glycine. Sarcosine + H2O + Oxygen <=> Glycine + Formaldehyde + Hydrogen peroxide (R00610, EC 1.5.3.1). Catalysed by sarcosine oxidase: solA (NGM10_09265).
Step 4: Glycine <=> L-Serine. 5,10-Methylenetetrahydrofolate + Glycine + H2O <=> Tetrahydrofolate + L-Serine (R00945, EC 2.1.2.1). Catalysed by glycine hydroxymethyltransferase: NGM10_14265.
Step 5: L-Serine => Pyruvate. L-Serine <=> Pyruvate + Ammonia (R00220, EC 4.3.1.19). Catalysed by threonine dehydratase: ilvA (NGM10_08190), ilvA (NGM10_08295), NGM10_15950.

## Serine biosynthesis, glycerate-3P => serine (module M00020, partly present)
Step 1: 3-Phospho-D-glycerate <=> 3-Phosphonooxypyruvate. 3-Phospho-D-glycerate + NAD+ <=> 3-Phosphonooxypyruvate + NADH + H+ (R01513, EC 1.1.1.95). Catalysed by D-3-phosphoglycerate dehydrogenase / 2-oxoglutarate reductase: serA (NGM10_08940).
Step 2: 3-Phosphonooxypyruvate <=> O-Phospho-L-serine. Reaction R04173. No gene is listed for this step.
Step 3: O-Phospho-L-serine => L-Serine. O-Phospho-L-serine + H2O <=> L-Serine + Orthophosphate (R00582, EC 3.1.3.3). Catalysed by phosphoserine phosphatase: serB (NGM10_09800).

## Further reactions
- L-Cystathionine <=> L-Cysteine. L-Cystathionine + H2O <=> L-Cysteine + Ammonia + 2-Oxobutanoate (R01001, EC 4.4.1.1). Catalysed by cystathionine gamma-lyase: NGM10_11395.
- L-Threonine <=> Glycine. L-Threonine <=> Glycine + Acetaldehyde (R00751, EC 4.1.2.48). Catalysed by threonine aldolase: NGM10_08065.
- Glycine <=> Glyoxylate. Glycine + 2-Oxoglutarate <=> Glyoxylate + L-Glutamate (R00372, EC 2.6.1.44). Catalysed by alanine-glyoxylate transaminase / serine-glyoxylate transaminase / serine-pyruvate transaminase: NGM10_15160.
- Glycine <=> L-Allothreonine. L-Allothreonine <=> Glycine + Acetaldehyde (R06171, EC 4.1.2.48). Catalysed by threonine aldolase: NGM10_08065.
- L-Threonine => 2-Oxobutanoate. L-Threonine <=> 2-Oxobutanoate + Ammonia (R00996, EC 4.3.1.19). Catalysed by threonine dehydratase: ilvA, NGM10_15950.
- L-Serine <=> Hydroxypyruvate. L-Serine + Pyruvate <=> Hydroxypyruvate + L-Alanine (R00585, EC 2.6.1.51). Catalysed by alanine-glyoxylate transaminase / serine-glyoxylate transaminase / serine-pyruvate transaminase: NGM10_15160.
- L-Serine <=> Glycine. L-Serine + Glyoxylate <=> Hydroxypyruvate + Glycine (R00588, EC 2.6.1.45). Catalysed by alanine-glyoxylate transaminase / serine-glyoxylate transaminase / serine-pyruvate transaminase: NGM10_15160.
- L-Serine => L-Tryptophan. L-Serine + Indoleglycerol phosphate <=> L-Tryptophan + D-Glyceraldehyde 3-phosphate + H2O (R02722, EC 4.2.1.20). Catalysed by tryptophan synthase alpha chain: trpA (NGM10_05025); tryptophan synthase beta chain: trpB (NGM10_05030), trpB (NGM10_07415).
- D-Glycerate => 2-Phospho-D-glycerate. D-Glycerate + ATP <=> 2-Phospho-D-glycerate + ADP (R08572, EC 2.7.1.165). Catalysed by glycerate 2-kinase: NGM10_17015.
- 2-Phospho-D-glycerate <=> 3-Phospho-D-glycerate (R01518, EC 5.4.2.12). Catalysed by 2,3-bisphosphoglycerate-independent phosphoglycerate mutase: gpmI (NGM10_12975).

## Modules complete in this genome
- Threonine biosynthesis, aspartate => homoserine => threonine (M00018)
- Glycine cleavage system (M00621)
